Coenzyme A biosynthesis in Sediminibacillus albus

Class: Cofactor biosynthesis. Proteins placed by automatic annotation (unreviewed entries).

Sub-pathway: CoA from (R)-pantothenate
Step 1 of 5: pantothenate kinase (EC 2.7.1.33). Genes: coaA (SAMN05216243_0112, A0A1G8VHD6), coaX (SAMN05216243_0059, A0A1G9DA53)
  (R)-pantothenate + ATP = (R)-4'-phosphopantothenate + ADP + H(+) [RHEA:16373]
Step 3 of 5: phosphopantothenoylcysteine decarboxylase (EC 4.1.1.36); phosphopantothenate--cysteine ligase (CTP) (EC 6.3.2.5). Genes: coaBC (SAMN05216243_0567, A0A1G8W514)
  N-[(R)-4-phosphopantothenoyl]-L-cysteine + H(+) = (R)-4'-phosphopantetheine + CO2 [RHEA:16793]
  (R)-4'-phosphopantothenate + L-cysteine + CTP = N-[(R)-4-phosphopantothenoyl]-L-cysteine + CMP + diphosphate + H(+) [RHEA:19397]
Step 4 of 5: pantetheine-phosphate adenylyltransferase (EC 2.7.7.3). Genes: coaD (SAMN05216243_0626, A0A1G8WAI1)
  (R)-4'-phosphopantetheine + ATP + H(+) = 3'-dephospho-CoA + diphosphate [RHEA:19801]
Step 5 of 5: dephospho-CoA kinase (EC 2.7.1.24). Genes: coaE (SAMN05216243_3118, A0A1G9BTI8)
  3'-dephospho-CoA + ATP = ADP + CoA + H(+) [RHEA:18245]
